Hydrogen sulfide biosynthesis in Salipaludibacillus keqinensis

Class: Sulfur metabolism. Proteins placed by automatic annotation (unreviewed entries).

Sub-pathway: sulfite from sulfate
Step 1 of 3: sulfate adenylyltransferase (EC 2.7.7.4). Genes: sat (CR194_19075, A0A323TQX5)
  sulfate + ATP + H(+) = adenosine 5'-phosphosulfate + diphosphate [RHEA:18133]
Step 2 of 3: adenylyl-sulfate kinase (EC 2.7.1.25). Genes: cysC (CR194_19070, A0A323TBF1)
  adenosine 5'-phosphosulfate + ATP = 3'-phosphoadenylyl sulfate + ADP + H(+) [RHEA:24152]
